Arginine and proline metabolism - Eubacterium maltosivorans
KEGG pathway emt00330
Organism: Eubacterium maltosivorans (Prokaryotes > Bacteria > Clostridia > Eubacterium)
Genes are placed on KEGG's reference pathway by orthology. The organism may not use every step.
Class: Metabolism > Amino acid metabolism

Proline biosynthesis, glutamate => proline (module M00015, complete in this genome)
1. L-Glutamate => L-Glutamyl 5-phosphate. ATP + L-Glutamate <=> ADP + L-Glutamyl 5-phosphate (R00239, EC 2.7.2.11). Catalysed by glutamate 5-kinase: proB (CPZ25_002865).
2. L-Glutamyl 5-phosphate => L-Glutamate 5-semialdehyde. L-Glutamate 5-semialdehyde + Orthophosphate + NADP+ <=> L-Glutamyl 5-phosphate + NADPH + H+ (R03313, EC 1.2.1.41). Catalysed by glutamate-5-semialdehyde dehydrogenase: CPZ25_015625.
3. L-Glutamate 5-semialdehyde <=> (S)-1-Pyrroline-5-carboxylate. L-Glutamate 5-semialdehyde <=> (S)-1-Pyrroline-5-carboxylate + H2O (R03314). Non-enzymatic.
4. (S)-1-Pyrroline-5-carboxylate <=> L-Proline. L-Proline + NADP+ <=> (S)-1-Pyrroline-5-carboxylate + NADPH + H+ (R01251, EC 1.5.1.2). Catalysed by pyrroline-5-carboxylate reductase: proC (CPZ25_013735), CPZ25_017895.

Further reactions
L-Arginine => Agmatine. L-Arginine <=> Agmatine + CO2 (R00566, EC 4.1.1.19). Catalysed by arginine decarboxylase: CPZ25_013080.
(S)-1-Pyrroline-5-carboxylate <=> L-Proline. L-Proline + NAD+ <=> (S)-1-Pyrroline-5-carboxylate + NADH + H+ (R01248, EC 1.5.1.2). Catalysed by pyrroline-5-carboxylate reductase: proC, CPZ25_017895.
L-1-Pyrroline-3-hydroxy-5-carboxylate => Hydroxyproline. Hydroxyproline + NAD+ <=> L-1-Pyrroline-3-hydroxy-5-carboxylate + NADH + H+ (R03291, EC 1.5.1.2). Catalysed by pyrroline-5-carboxylate reductase: proC, CPZ25_017895.
L-1-Pyrroline-3-hydroxy-5-carboxylate => Hydroxyproline. Hydroxyproline + NADP+ <=> L-1-Pyrroline-3-hydroxy-5-carboxylate + NADPH + H+ (R03293, EC 1.5.1.2). Catalysed by pyrroline-5-carboxylate reductase: proC, CPZ25_017895.
L-erythro-4-Hydroxyglutamate => (4R)-4-Hydroxy-2-oxoglutarate. L-erythro-4-Hydroxyglutamate + 2-Oxoglutarate <=> (4R)-4-Hydroxy-2-oxoglutarate + L-Glutamate (R05052, EC 2.6.1.1). Catalysed by aspartate aminotransferase: CPZ25_008170, CPZ25_014140.
L-Proline <=> D-Proline (R01255, EC 5.1.1.4). Catalysed by proline racemase: CPZ25_007495.
Peptide => L-Proline. Peptide + H2O <=> L-Proline + Peptide (R00135, EC 3.4.11.5). Catalysed by proline iminopeptidase: CPZ25_014490.

Other genes on the map
CPZ25_017650: ornithine cyclodeaminase [K28013; EC 4.3.1.12]

Compounds on the reference map, across all species
Peptide; S-Adenosyl-L-methionine; Pyruvate; L-Glutamate; Glyoxylate; L-Arginine; L-Ornithine; Urea; Putrescine; L-Proline; Agmatine; Sarcosine; p-Coumaroyl-CoA; Creatine; Spermidine; 4-Aminobutanoate; Feruloyl-CoA; 5-Aminopentanoate; N-Carbamoylputrescine; L-Aspartate 4-semialdehyde; Nitric oxide; 4-Aminobutyraldehyde; Guanidinoacetate; Spermine; D-Proline; Creatinine; Homocarnosine; 1,3-Diaminopropane; 4-Guanidinobutanoate; N-Carbamoylsarcosine; 5-Amino-2-oxopentanoic acid; S-Adenosylmethioninamine; Hydroxyproline; L-Glutamate 5-semialdehyde; N-Acetyl-L-glutamate 5-semialdehyde; Nopaline; Phosphocreatine; N-Methylhydantoin; 4-Guanidinobutanal; N-Acetylputrescine; 4-Acetamidobutanoate; 4-Guanidinobutanamide; Phosphoguanidinoacetate; L-Glutamyl 5-phosphate; N2-Succinyl-L-arginine; Norspermidine; N2-Succinyl-L-ornithine; 1-Pyrroline-2-carboxylate; 5-Guanidino-2-oxopentanoate; (S)-1-Pyrroline-5-carboxylate; Octopine; L-1-Pyrroline-3-hydroxy-5-carboxylate; trans-3-Hydroxy-L-proline; N-Succinyl-L-glutamate; N-Succinyl-L-glutamate 5-semialdehyde; N(omega)-Hydroxyarginine; N4-Acetylaminobutanal; L-4-Hydroxyglutamate semialdehyde; L-Arginine phosphate; (4R)-4-Hydroxy-2-oxoglutarate; L-erythro-4-Hydroxyglutamate; Feruloylputrescine; gamma-L-Glutamylputrescine; gamma-Glutamyl-gamma-aminobutyraldehyde; 4-(L-gamma-Glutamylamino)butanoate; Carboxyspermidine; Carboxynorspermidine; p-Coumaroylputrescine; cis-3-Hydroxy-L-proline; N1-(3-Aminopropyl)agmatine; N1-[(S)-3-amino-3-carboxypropyl]agmatine

Modules complete in this genome
Proline biosynthesis, glutamate => proline (M00015)

Related pathways
Citrate cycle (TCA cycle); Arginine biosynthesis; Alanine, aspartate and glutamate metabolism; Glycine, serine and threonine metabolism; Cysteine and methionine metabolism; Lysine degradation; beta-Alanine metabolism; D-Amino acid metabolism; Glutathione metabolism; Glyoxylate and dicarboxylate metabolism; Butanoate metabolism; Pantothenate and CoA biosynthesis
